Efferocytosis - Guillardia theta
KEGG pathway gtt04148
Organism: Guillardia theta (Eukaryotes > Protists > other Eukaryota > Cryptomonads)
Genes are placed on KEGG's reference pathway by orthology. The organism may not use every step.
Class: Cellular Processes > Transport and catabolism

## Interactions and regulation (reference wiring, genes placed by orthology)
Key: -> activation, -| inhibition, => induced expression, =| repressed expression, --- binding, -+- dissociation, ..> indirect effect, -/- lost interaction, ... state change.
GUITHDRAFT_146465 [DRS2]/GUITHDRAFT_43842 [DRS2]/GUITHDRAFT_84762 [DRS2] --- GUITHDRAFT_66330 [TMEM30]
GUITHDRAFT_146465 [DRS2]/GUITHDRAFT_43842 [DRS2]/GUITHDRAFT_84762 [DRS2] ... Phosphatidylserine
GUITHDRAFT_159784 [RAB5C] --- VPS11 group (VPS11, VPS33A, VPS33B, GUITHDRAFT_161084 [VPS16], GUITHDRAFT_161707 [VPS18])
GUITHDRAFT_100853 [DUSP2S]/GUITHDRAFT_116478 [DUSP2S] -| GUITHDRAFT_134377 [ERK]/GUITHDRAFT_163260 [ERK]
GUITHDRAFT_134377 [ERK]/GUITHDRAFT_163260 [ERK] => GUITHDRAFT_158817 [ATP2A] (indirect effect)
VPS33A group (VPS11, VPS33A, VPS33B, VPS39, VPS41, GUITHDRAFT_161084 [VPS16], GUITHDRAFT_161707 [VPS18]) --- GUITHDRAFT_152339 [RAB7A]

## Genes
GUITHDRAFT_147110: hypothetical protein [K04718; EC 2.7.1.91]
GUITHDRAFT_134377: hypothetical protein [K04371; EC 2.7.11.24]
GUITHDRAFT_163260: hypothetical protein [K04371; EC 2.7.11.24]
GUITHDRAFT_158817: hypothetical protein [K05853; EC 7.2.2.10]
GUITHDRAFT_100853: hypothetical protein [K04459; EC 3.1.3.16, 3.1.3.48]
GUITHDRAFT_116478: hypothetical protein [K04459; EC 3.1.3.16, 3.1.3.48]
GUITHDRAFT_146465: hypothetical protein [K14802; EC 7.6.2.1]
GUITHDRAFT_43842: hypothetical protein [K14802; EC 7.6.2.1]
GUITHDRAFT_84762: hypothetical protein [K14802; EC 7.6.2.1]
GUITHDRAFT_66330: hypothetical protein [K26935]
GUITHDRAFT_98731: hypothetical protein [K04392]
GUITHDRAFT_155253: hypothetical protein [K08057]
GUITHDRAFT_159784: hypothetical protein [K07889]
VPS11 (GUITHDRAFT_116384): vacuolar protein sorting 11 [K20179]
GUITHDRAFT_161084: hypothetical protein [K20180]
GUITHDRAFT_161707: hypothetical protein [K20181]
VPS33A (GUITHDRAFT_165665): vacuolar protein sorting 33A [K20182]
VPS33B (GUITHDRAFT_175466): vacuolar protein sorting 33B [K20182]
VPS39 (GUITHDRAFT_99132): vacuolar protein sorting 39 [K20183]
VPS41 (GUITHDRAFT_113756): vacuolar protein sorting 41 [K20184]
GUITHDRAFT_152339: hypothetical protein [K07897; EC 3.6.5.2]
GUITHDRAFT_84137: hypothetical protein [K01476; EC 3.5.3.1]
GUITHDRAFT_157983: hypothetical protein [K01581; EC 4.1.1.17]
GUITHDRAFT_78760: hypothetical protein [K01581; EC 4.1.1.17]
GUITHDRAFT_81731: hypothetical protein [K01581; EC 4.1.1.17]
GUITHDRAFT_165783: hypothetical protein [K08765; EC 2.3.1.21]
GUITHDRAFT_98746: hypothetical protein [K08765; EC 2.3.1.21]
GUITHDRAFT_115656: hypothetical protein [K19523; EC 2.3.1.21]
GUITHDRAFT_67785: hypothetical protein [K00411; EC 7.1.1.8]
